# Protein homeostasis > ubiquitin-proteasome system > N-degron pathways > Ac/N-degron pathway > Doa10 E3 ubiquitin ligase complex > E2 ubiquitin-conjugating component Ubc33/34

Organism: Musa acuminata
Source: MapMan bin assignment (PLAZA 5.0)

Genes assigned to this bin (2):
- Ma05_g04810
- Ma10_g23070

Identifier: 19.2.1.1.1.3
Parent bin: Protein homeostasis > ubiquitin-proteasome system > N-degron pathways > Ac/N-degron pathway > Doa10 E3 ubiquitin ligase complex
